Adenosylcobalamin biosynthesis in Paucihalobacter ruber

Class: Cofactor biosynthesis. Proteins placed by automatic annotation (unreviewed entries).

Sub-pathway: adenosylcobalamin from cob(II)yrinate a,c-diamide
Step 2 of 7: corrinoid adenosyltransferase (EC 2.5.1.17). Genes: FJ651_12155 (A0A506PEM8)
  2 cob(II)alamin + reduced [electron-transfer flavoprotein] + 2 ATP = 2 adenosylcob(III)alamin + 2 triphosphate + oxidized [electron-transfer flavoprotein] + 3 H(+) [RHEA:28671]
  2 cob(II)yrinate a,c diamide + reduced [electron-transfer flavoprotein] + 2 ATP = 2 adenosylcob(III)yrinate a,c-diamide + 2 triphosphate + oxidized [electron-transfer flavoprotein] + 3 H(+) [RHEA:11528]
